Reactions with no subsystem in Slackia faecicanis DSM 17537
Subsystem of AGORA2 Slackia faecicanis DSM 17537, a genome-scale metabolic model of Slackia faecicanis DSM 17537, version 2.01. It holds 15 reactions and 26 genes.

1. ATP synthase (four protons for one ATP), EC 3.6.3.14
   ADP [cytosol] + 4 H+ [extracellular space] + phosphate [cytosol] → ATP [cytosol] + H2O [cytosol] + 3 H+ [cytosol]
   Genes: unknown gene and Slackia_faecicanis_DSM_17537__.RAST.CDS.832 and unknown genes and Slackia_faecicanis_DSM_17537__.RAST.CDS.830 and Slackia_faecicanis_DSM_17537__.RAST.CDS.831 and Slackia_faecicanis_DSM_17537__.RAST.CDS.833 and Slackia_faecicanis_DSM_17537__.RAST.CDS.834 and unknown gene
   MetaNetX MNXR81785

2. cytochrome oxidase bd (ubiquinol-8: 2 protons), EC 1.10.3.14
   2 H+ [cytosol] + 0.5 O2 [cytosol] + Ubiquinol-8 [cytosol] → H2O [cytosol] + 2 H+ [extracellular space] + Ubiquinone-8 [cytosol]
   Genes: (Slackia_faecicanis_DSM_17537__.RAST.CDS.1415 and Slackia_faecicanis_DSM_17537__.RAST.CDS.1416) or unknown genes and Slackia_faecicanis_DSM_17537__.RAST.CDS.183)
   MetaNetX MNXR55178

3. formate dehydrogenase (quinone-8: 2 protons), EC 1.1.5.6
   Formate [cytosol] + 3 H+ [cytosol] + Ubiquinone-8 [cytosol] → CO2 [cytosol] + 2 H+ [extracellular space] + Ubiquinol-8 [cytosol]
   Genes: unknown gene and (Slackia_faecicanis_DSM_17537__.RAST.CDS.321 or Slackia_faecicanis_DSM_17537__.RAST.CDS.320) and unknown gene and Slackia_faecicanis_DSM_17537__.RAST.CDS.319 and unknown genes
   MetaNetX MNXR68954

4. hydrogenase (ubiquinone-8: 2 protons), EC 1.12.99.6
   Hydrogen [cytosol] + 2 H+ [cytosol] + Ubiquinone-8 [cytosol] → 2 H+ [extracellular space] + Ubiquinol-8 [cytosol]
   Genes: (unknown gene and Slackia_faecicanis_DSM_17537__.RAST.CDS.331) or (unknown gene and Slackia_faecicanis_DSM_17537__.RAST.CDS.1416 and unknown genes
   MetaNetX MNXR69266

5. NADH dehydrogenase (ubiquinone-8 ), EC 1.6.5.3
   H+ + NADH + Ubiquinone-8 → NAD+ + Ubiquinol-8  (cytosol)
   Genes: Slackia_faecicanis_DSM_17537__.RAST.CDS.770
   MetaNetX MNXR83430

6. cytochrome oxidase bd (menaquinol-8: 2 protons), EC 1.10.3.12
   2 H+ [cytosol] + Menaquinol 8 [cytosol] + 0.5 O2 [cytosol] → H2O [cytosol] + 2 H+ [extracellular space] + Menaquinone 8 [cytosol]
   Genes: Slackia_faecicanis_DSM_17537__.RAST.CDS.1416 or Slackia_faecicanis_DSM_17537__.RAST.CDS.1415
   MetaNetX MNXR68616

7. Hydrogenase (menaquinone8: 2 protons), EC 1.12.99.6
   Hydrogen [cytosol] + 2 H+ [cytosol] + Menaquinone 8 [cytosol] → 2 H+ [extracellular space] + Menaquinol 8 [cytosol]
   Genes: unknown gene and Slackia_faecicanis_DSM_17537__.RAST.CDS.331
   MetaNetX MNXR69267

8. Dimethyl sulfoxide reductase (Menaquinol 8), EC 1.8.5.3
   Dimethyl sulfoxide + Menaquinol 8 → Dimethyl sulfide + H2O + Menaquinone 8  (cytosol)
   Genes: (Slackia_faecicanis_DSM_17537__.RAST.CDS.589 or Slackia_faecicanis_DSM_17537__.RAST.CDS.23 or Slackia_faecicanis_DSM_17537__.RAST.CDS.1246 or Slackia_faecicanis_DSM_17537__.RAST.CDS.1538) and (Slackia_faecicanis_DSM_17537__.RAST.CDS.1536 or Slackia_faecicanis_DSM_17537__.RAST.CDS.1242 or Slackia_faecicanis_DSM_17537__.RAST.CDS.1534) and (Slackia_faecicanis_DSM_17537__.RAST.CDS.588 or Slackia_faecicanis_DSM_17537__.RAST.CDS.1336 or Slackia_faecicanis_DSM_17537__.RAST.CDS.24 or Slackia_faecicanis_DSM_17537__.RAST.CDS.1244 or Slackia_faecicanis_DSM_17537__.RAST.CDS.1245 or Slackia_faecicanis_DSM_17537__.RAST.CDS.1537)
   MetaNetX MNXR26703

9. NADH dehydrogenase (menaquinone-8 & 0 protons), EC 1.6.5.3
   H+ + Menaquinone 8 + NADH → Menaquinol 8 + NAD+  (cytosol)
   Genes: Slackia_faecicanis_DSM_17537__.RAST.CDS.770
   MetaNetX MNXR83428

10. Trimethylamine N-oxide reductase (menaquinol 8), EC 1.6.6.9
   H+ + Menaquinol 8 + Trimethylamine N-oxide → H2O + Menaquinone 8 + trimethylamine  (cytosol)
   Genes: (Slackia_faecicanis_DSM_17537__.RAST.CDS.24 or Slackia_faecicanis_DSM_17537__.RAST.CDS.1244 or Slackia_faecicanis_DSM_17537__.RAST.CDS.1245 or Slackia_faecicanis_DSM_17537__.RAST.CDS.1537 or Slackia_faecicanis_DSM_17537__.RAST.CDS.588 or Slackia_faecicanis_DSM_17537__.RAST.CDS.1336) and (Slackia_faecicanis_DSM_17537__.RAST.CDS.23 or Slackia_faecicanis_DSM_17537__.RAST.CDS.589 or Slackia_faecicanis_DSM_17537__.RAST.CDS.1246 or Slackia_faecicanis_DSM_17537__.RAST.CDS.1538) and (Slackia_faecicanis_DSM_17537__.RAST.CDS.1534 or Slackia_faecicanis_DSM_17537__.RAST.CDS.1242 or Slackia_faecicanis_DSM_17537__.RAST.CDS.1536)
   MetaNetX MNXR26708

11. bio1
   0.0030965 10-Formyltetrahydrofolate + 0.0030965 2-Demethylmenaquinone 8 + 0.0030965 5-Methyltetrahydrofolate + 0.0030965 acyl carrier protein + 0.025011 Peptidoglycan polymer (n subunits) + 0.0030965 Adenosylcobalamin + 0.42793 L-alanine + 0.0030965 S-Adenosyl-L-methionine + 0.2467 L-arginine + 0.20083 L-asparagine + 0.20083 L-aspartate + 40.1102 ATP + 0.0030965 calcium(2+) + 0.0030965 Chloride + 0.010648 cardiolipin (tetraoctadecanoyl, n-C18:0) + 0.010648 cardiolipin (14-methyl-hexadecanoyl, anteiso-C17) + 0.010648 cardiolipin (15-methyl-hexadecanoyl, iso-C17) + 0.0030965 CoA + 0.0030965 Co2+ + 0.084104 CTP + 0.0030965 Cu2+ + 0.076147 L-cysteine + 0.011869 dATP + 0.020168 dCTP + 0.020168 dGTP + DNA replication + 0.011869 dTTP + 0.0030965 FAD + 0.0030965 Fe2+ + 0.0030965 Fe3+ + 0.21909 L-glutamine + 0.21909 L-glutamate + 0.50987 Glycine + 0.001806 glycerol teichoic acid (n=45), linked, unsubstituted + 0.001806 glycerol teichoic acid (n=45), linked, D-ala substituted + 0.001806 glycerol teichoic acid (n=45), linked, glucose substituted + 0.0030965 Reduced glutathione + 0.13541 GTP + 35.5403 H2O + 0.079264 L-histidine + 0.2418 L-isoleucine + 0.0030965 potassium + 0.37539 L-leucine + 0.28544 L-lysine + 0.1278 L-methionine + 0.0030965 magnesium + 0.0030965 Mn2+ + 0.0030965 Menaquinone 8 + 0.0030965 NAD+ + 0.0030965 NADP+ + 0.010648 phosphatidylethanolamine (dioctadecanoyl, n-C18:0) + 0.010648 Phosphatidylethanolamine (14-methyl-hexadecanoyl, anteiso-C17) + 0.010648 Phosphatidylethanolamine (15-methyl-hexadecanoyl, iso-C17) + 0.010648 Phosphatidylglycerol (dioctadecanoyl, n-C18:0) + 0.010648 Phosphatidylglycerol (14-methyl-hexadecanoyl, anteiso-C17) + 0.010648 Phosphatidylglycerol (15-methyl-hexadecanoyl, iso-C17) + 0.15452 L-phenylalanine + 0.0030965 Protoheme + 0.18435 L-proline + Protein biosynthesis + 0.0030965 Putrescine + 0.0030965 Pyridoxal 5-phosphate + 0.0030965 Ubiquinone-8 + 0.0030965 Riboflavin + RNA transcription + 0.17946 L-serine + 0.0030965 Siroheme + 0.0030965 sulfate + 0.0030965 Spermidine + 0.001885 minor teichoic acid (acetylgalactosamine glucose phosphate, n=30) + 0.0030965 5,6,7,8-Tetrahydrofolate + 0.0030965 Thiamine diphosphate + 0.21107 L-threonine + 0.047202 L-tryptophan + 0.12068 L-tyrosine + 0.025011 Undecaprenyl diphosphate + 0.090832 UTP + 0.35223 L-valine + 0.0030965 Zinc → 0.025011 Peptidoglycan polymer (n-1 subunits) + 40 ADP + 0.0030965 apoprotein + Produced biomass + 0.0030965 Cobinamide + 0.0030965 5,6-Dimethylbenzimidazole + 40 H+ + 39.9969 phosphate + 0.48459 Diphosphate  (cytosol)

12. Dimethyl sulfoxide reductase (Demethylmenaquinol 8), EC 1.8.5.3
   2-Demethylmenaquinol 8 + Dimethyl sulfoxide → 2-Demethylmenaquinone 8 + Dimethyl sulfide + H2O  (cytosol)
   Genes: (Slackia_faecicanis_DSM_17537__.RAST.CDS.588 or Slackia_faecicanis_DSM_17537__.RAST.CDS.1336 or Slackia_faecicanis_DSM_17537__.RAST.CDS.24 or Slackia_faecicanis_DSM_17537__.RAST.CDS.1244 or Slackia_faecicanis_DSM_17537__.RAST.CDS.1245 or Slackia_faecicanis_DSM_17537__.RAST.CDS.1537) and (Slackia_faecicanis_DSM_17537__.RAST.CDS.1534 or Slackia_faecicanis_DSM_17537__.RAST.CDS.1242 or Slackia_faecicanis_DSM_17537__.RAST.CDS.1536) and (Slackia_faecicanis_DSM_17537__.RAST.CDS.1538 or Slackia_faecicanis_DSM_17537__.RAST.CDS.1246 or Slackia_faecicanis_DSM_17537__.RAST.CDS.23 or Slackia_faecicanis_DSM_17537__.RAST.CDS.589)
   MetaNetX MNXR26772

13. Hydrogenase (Demethylmenaquinone-8: 2 protons), EC 1.12.99.6
   2-Demethylmenaquinone 8 + Hydrogen → 2-Demethylmenaquinol 8  (cytosol)
   Genes: unknown gene and Slackia_faecicanis_DSM_17537__.RAST.CDS.331
   MetaNetX MNXR69268

14. Trimethylamine N-oxide reductase (demethylmenaquinol 8), EC 1.6.6.9
   2-Demethylmenaquinol 8 + H+ + Trimethylamine N-oxide → 2-Demethylmenaquinone 8 + H2O + trimethylamine  (cytosol)
   Genes: (Slackia_faecicanis_DSM_17537__.RAST.CDS.1245 or Slackia_faecicanis_DSM_17537__.RAST.CDS.1537 or Slackia_faecicanis_DSM_17537__.RAST.CDS.24 or Slackia_faecicanis_DSM_17537__.RAST.CDS.1244 or Slackia_faecicanis_DSM_17537__.RAST.CDS.1336 or Slackia_faecicanis_DSM_17537__.RAST.CDS.588) and (Slackia_faecicanis_DSM_17537__.RAST.CDS.1538 or Slackia_faecicanis_DSM_17537__.RAST.CDS.1246 or Slackia_faecicanis_DSM_17537__.RAST.CDS.589 or Slackia_faecicanis_DSM_17537__.RAST.CDS.23) and (Slackia_faecicanis_DSM_17537__.RAST.CDS.1534 or Slackia_faecicanis_DSM_17537__.RAST.CDS.1242 or Slackia_faecicanis_DSM_17537__.RAST.CDS.1536)
   MetaNetX MNXR26771

15. NADH dehydrogenase (demethylmenaquinone-8 & 0 protons), EC 1.6.5.3
   2-Demethylmenaquinone 8 + H+ + NADH → 2-Demethylmenaquinol 8 + NAD+  (cytosol)
   Genes: Slackia_faecicanis_DSM_17537__.RAST.CDS.770
   MetaNetX MNXR26765

Genes: Slackia_faecicanis_DSM_17537__.RAST.CDS.832, Slackia_faecicanis_DSM_17537__.RAST.CDS.830, Slackia_faecicanis_DSM_17537__.RAST.CDS.831, Slackia_faecicanis_DSM_17537__.RAST.CDS.833, Slackia_faecicanis_DSM_17537__.RAST.CDS.834, Slackia_faecicanis_DSM_17537__.RAST.CDS.1415, Slackia_faecicanis_DSM_17537__.RAST.CDS.1416, Slackia_faecicanis_DSM_17537__.RAST.CDS.183, Slackia_faecicanis_DSM_17537__.RAST.CDS.589, Slackia_faecicanis_DSM_17537__.RAST.CDS.23, Slackia_faecicanis_DSM_17537__.RAST.CDS.1246, Slackia_faecicanis_DSM_17537__.RAST.CDS.1538, Slackia_faecicanis_DSM_17537__.RAST.CDS.1536, Slackia_faecicanis_DSM_17537__.RAST.CDS.1242, Slackia_faecicanis_DSM_17537__.RAST.CDS.1534, Slackia_faecicanis_DSM_17537__.RAST.CDS.588, Slackia_faecicanis_DSM_17537__.RAST.CDS.1336, Slackia_faecicanis_DSM_17537__.RAST.CDS.24, Slackia_faecicanis_DSM_17537__.RAST.CDS.1244, Slackia_faecicanis_DSM_17537__.RAST.CDS.1245, Slackia_faecicanis_DSM_17537__.RAST.CDS.1537, Slackia_faecicanis_DSM_17537__.RAST.CDS.321, Slackia_faecicanis_DSM_17537__.RAST.CDS.320, Slackia_faecicanis_DSM_17537__.RAST.CDS.319, Slackia_faecicanis_DSM_17537__.RAST.CDS.331, Slackia_faecicanis_DSM_17537__.RAST.CDS.770